Organism: Cyanidioschyzon merolae
Source: MapMan bin assignment (Mercator4 X4, Ensembl Plants 39)

Genes assigned to this bin (1):
- CYME_CMM082C (alpha glucosidase 2, alpha neutral subunit)

MapMan bin: Protein modification > N-linked glycosylation > complex N-glycan maturation > class-II glucosidase II complex > subunit alpha
Identifier: 18.1.6.2.1
Parent bin: Protein modification > N-linked glycosylation > complex N-glycan maturation > class-II glucosidase II complex
